# Efferocytosis - Boseongicola sp. MH-Pat-all_autometa_1-3
KEGG pathway bosg04148
Organism: Boseongicola sp. MH-Pat-all_autometa_1-3 (Prokaryotes > Bacteria > Alphaproteobacteria > Boseongicola)
Genes are placed on KEGG's reference pathway by orthology. The organism may not use every step.
Only part of this genome's gene assignments is listed here.
Class: Cellular Processes > Transport and catabolism

[Genes]
- petA (GKR98_14435): ubiquinol-cytochrome c reductase iron-sulfur subunit [K00411; EC 7.1.1.8]
